Pyruvate fermentation in Cellulomonas gilvus ATCC 13127

Class: Fermentation. Proteins placed by automatic annotation (unreviewed entries).

Sub-pathway: formate from pyruvate
Step 1 of 1: formate C-acetyltransferase (EC 2.3.1.54). Genes: Celgi_1480 (F8A493)
  formate + acetyl-CoA = pyruvate + CoA [RHEA:11844]
